Organism: Asparagus officinalis
Source: MapMan bin assignment (PLAZA 5.0)

Genes assigned to this bin (1):
- evm.TU.AsparagusV1_04.1584.V1.1

MapMan bin: Protein homeostasis > ubiquitin-proteasome system > ubiquitin-fold protein deconjugation > ubiquitin deconjugation > OTU deubiquitinase activities > deubiquitinase (OTU1)
Identifier: 19.2.3.1.2.1
Parent bin: Protein homeostasis > ubiquitin-proteasome system > ubiquitin-fold protein deconjugation > ubiquitin deconjugation > OTU deubiquitinase activities
